Organism: Eucalyptus grandis

Inferred computationally, by protein orthology, from the curated rice pathway; names of forms and residue numbers follow that pathway's proteins.

Steps (the source gives no order; links and order are inferred where one step's product is used by another):

Reaction 1: (1->4)-beta-D-xylan [Golgi lumen]->(1->4)-beta-D-xylan (n+1) [Golgi lumen]
Reaction: (1->4)-beta-D-xylan + UDP-Xyl -> (1->4)-beta-D-xylan (n+1) + UDP
Location: Golgi lumen
Catalyst: glycotransferase family GT43, 1,4-beta-D-xylan synthase activity (EC 2.4.2.24)
Where:
  UDP-Xyl = UDP-alpha-D-xylose(2-)
  (1->4)-beta-D-xylan (n+1) = (1->4)-beta-D-xylan
  glycotransferase family GT43 = any of Homologues of Glycosyltranferase family GT43 OsGT43H (LOC_Os04 g01280), LOC104436242, Homologues of glycosyltransferase family GT43 OsGT43A (LOC_Os05 g03174)
  Homologues of Glycosyltranferase family GT43 OsGT43H (LOC_Os04 g01280) = any of LOC104449209, LOC104448057
  Homologues of glycosyltransferase family GT43 OsGT43A (LOC_Os05 g03174) = any of LOC104435787, LOC104426539
Followed by: step 2

Reaction 2: (1->4)-beta-D-xylan (n+1) [Golgi lumen]->glucuronoxylan [Golgi lumen]
Reaction: (1->4)-beta-D-xylan (n+1) + UDP-GlcA -> glucuronoxylan + UDP
Location: Golgi lumen
Catalyst: LOC104447899, glucuronoxylan glucuronosyltransferase activity
Where:
  UDP-GlcA = UDP-alpha-D-glucuronate(3-)

Members (6): LOC104426539, LOC104435787, LOC104436242, LOC104447899, LOC104448057, LOC104449209

These steps make up the pathway: Xylan biosynthesis
Plant Reactome R-EGR-5654909; GO: xylan biosynthetic process (GO:0045492)

Part of: Carbohydrate metabolism